Organism: Streptomyces alkaliterrae. Proteins placed by automatic annotation (unreviewed entries).

Sub-pathway: L-homocysteine from S-adenosyl-L-homocysteine
Step 1 of 1: adenosylhomocysteinase (EC 3.13.2.1). Genes: ahcY (FNX44_020335, A0A5P0YX61)
  S-adenosyl-L-homocysteine + H2O = L-homocysteine + adenosine [RHEA:21708]

Pathway: L-homocysteine biosynthesis (amino-acid biosynthesis) in Streptomyces alkaliterrae.
